One subsystem of EMBL GEMs Sulfuricella denitrificans skB26, a genome-scale metabolic model of Sulfuricella denitrificans skB26: 24 reactions and 21 genes.
The model file names no subsystems; reactions are grouped by the subsystem or pathway that their identifiers have in BiGG, VMH, KEGG or MetaCyc, so a group may be only a fragment of its pathway.

1. 4-aminobutyrate transaminase, EC 2.6.1.19
   4-Aminobutanoate + 2-Oxoglutarate -> L-Glutamate + Succinic semialdehyde  (cytosol)
   Genes: WP_009205190.1

2. N-acetylglutamate synthase, EC 2.3.1.1
   Acetyl-CoA + L-Glutamate -> N-Acetyl-L-glutamate + CoA + H+  (cytosol)
   Genes: WP_009205474.1 or WP_009207400.1

3. Acetylglutamate kinase, EC 2.7.2.8
   N-Acetyl-L-glutamate + ATP -> N-Acetyl-L-glutamyl 5-phosphate + ADP  (cytosol)
   Genes: WP_009206877.1

4. N-acetyl-g-glutamyl-phosphate reductase, EC 1.2.1.38
   N-Acetyl-L-glutamate 5-semialdehyde + NADP+ + Phosphate <-> N-Acetyl-L-glutamyl 5-phosphate + H+ + NADPH  (cytosol)
   Genes: WP_009207719.1

5. Acetylornithine transaminase, EC 2.6.1.11
   N2-Acetyl-L-ornithine + 2-Oxoglutarate <-> N-Acetyl-L-glutamate 5-semialdehyde + L-Glutamate  (cytosol)
   Genes: WP_009205190.1

6. Glutamate 5-kinase, EC 2.7.2.11
   ATP + L-Glutamate -> ADP + L-Glutamate 5-phosphate  (cytosol)
   Genes: WP_009205115.1

7. Glutamate-5-semialdehyde dehydrogenase, EC 1.2.1.41
   L-Glutamate 5-phosphate + H+ + NADPH -> L-Glutamate 5-semialdehyde + NADP+ + Phosphate  (cytosol)
   Genes: WP_041673258.1

8. L-glutamate 5-semialdehyde dehydratase (spontaneous)
   L-Glutamate 5-semialdehyde -> 1-Pyrroline-5-carboxylate + H+ + H2O  (cytosol)
   Genes: none (spontaneous)

9. Pyrroline-5-carboxylate reductase(nadh), EC 1.5.99.8
   1-Pyrroline-5-carboxylate + 2 H+ + NADH -> NAD+ + L-Proline  (cytosol)

10. Succinate-semialdehyde dehydrogenase (NAD), EC 1.2.1.24
   H2O + NAD+ + Succinic semialdehyde -> 2 H+ + NADH + Succinate  (cytosol)
   Genes: WP_009206810.1

11. Succinate-semialdehyde dehydrogenase (NADP), EC 1.2.1.79
   H2O + NADP+ + Succinic semialdehyde -> 2 H+ + NADPH + Succinate  (cytosol)
   Genes: WP_009206810.1

12. Acetylornithine deacetylase, EC 3.5.1.16
   N2-Acetyl-L-ornithine + H2O -> Acetate + Ornithine  (cytosol)

13. Ornithine carbamoyltransferase, EC 2.1.3.3
   Carbamoyl phosphate + Ornithine <-> L-Citrulline + H+ + Phosphate  (cytosol)
   Genes: WP_009205191.1

14. Argininosuccinate synthase, EC 6.3.4.5
   L-Aspartate + ATP + L-Citrulline -> AMP + N(omega)-(L-Arginino)succinate + H+ + Diphosphate  (cytosol)
   Genes: WP_009205192.1

15. Argininosuccinate lyase, EC 4.3.2.1
   N(omega)-(L-Arginino)succinate <-> L-Arginine + Fumarate  (cytosol)
   Genes: WP_009207438.1

16. Arginine decarboxylase, EC 4.1.1.19
   L-Arginine + H+ -> Agmatine + CO2  (cytosol)
   Genes: WP_009204871.1

17. Adenosylmethionine decarboxylase, EC 4.1.1.50
   S-Adenosyl-L-methionine + H+ -> S-Adenosylmethioninamine + CO2  (cytosol)

18. Spermidine synthase, EC 2.5.1.16
   S-Adenosylmethioninamine + Putrescine -> 5-Methylthioadenosine + H+ + Spermidine  (cytosol)
   Genes: WP_009207769.1

19. 5  methylthioadenosine phosphorylase, EC 2.4.2.28
   5-Methylthioadenosine + Phosphate -> Adenine + 5-Methylthio-5-deoxy-D-ribose 1-phosphate  (cytosol)
   Genes: WP_009205561.1

20. 5-methylthioribose-1-phosphate isomerase, EC 5.3.1.23
   5-Methylthio-5-deoxy-D-ribose 1-phosphate <-> 5-Methylthio-5-deoxy-D-ribulose 1-phosphate  (cytosol)
   Genes: WP_009206685.1 or WP_009207681.1

21. 5-Methylthio-5-deoxy-D-ribulose 1-phosphate dehydratase, EC 4.2.1.109
   5-Methylthio-5-deoxy-D-ribulose 1-phosphate -> H2O + 2,3-diketo-5-methylthio-1-phosphopentane  (cytosol)

22. 2,3-diketo-5-methylthio-1-phosphopentane degradation reaction
   H2O + O2 + 2,3-diketo-5-methylthio-1-phosphopentane -> Formate + 2 H+ + Phosphate + 2-keto-4-methylthiobutyrate  (cytosol)

23. Aminopeptidase (pro-gly)
   H2O + L-Prolinylglycine -> Glycine + L-Proline  (cytosol)
   Genes: WP_009205853.1 or WP_009207187.1 or WP_041673672.1

24. Carbamoyl-phosphate synthase (glutamine-hydrolysing), EC 6.3.5.5
   2 ATP + L-Glutamine + H2O + Bicarbonate -> 2 ADP + Carbamoyl phosphate + L-Glutamate + 2 H+ + Phosphate  (cytosol)
   Genes: WP_009206292.1 or WP_009206293.1 or (WP_009206292.1 and WP_009206293.1)

Subsystem: Arginine and proline metabolism